Pathway: Proteasome - Methanimicrococcus hongohii
KEGG pathway mehf03050
Organism: Methanimicrococcus hongohii (Prokaryotes > Archaea > Methanobacteriota > Methanimicrococcus)
Projected from a reference pathway through KEGG orthologs, so not all of it need apply to this organism.
Only part of this genome's gene assignments is listed here.
Class: Genetic Information Processing > Folding, sorting and degradation

Genes
* ftsH_1 (MmiHf6_04590): proteasome regulatory subunit [K03420]
* ftsH_4 (MmiHf6_09070): proteasome regulatory subunit [K03420]
* prcA (MmiHf6_05390): Proteasome subunit alpha [K03432; EC 3.4.25.1]
* prcB (MmiHf6_01300): Proteasome subunit beta [K03433; EC 3.4.25.1]
